Fatty Acid Oxidation (Laurate) (SMP0377280)

Organism: Parabacteroides sp. 20_3
Category: Metabolite Pathway / Metabolic
Propagated by homology from SMP0001036

Description:
Fatty acid oxidation is also known as beta-oxidation. Fatty acids are an important energy source because they are anhydrous and can be reduced. Fatty acids are good sources of energy as they yield more energy than carbohydrates. The fatty acid oxidation pathway degrades fatty acids into acetyl-CoA under anaerobic and aerobic conditions. Enzymes of this pathway can process short and long chain fatty acids. The first step in the pathway is the conversion of acyl-CoA to enoyl-CoA. The pathway continues in a cycle, each turn removing two carbon atoms from the input acyl-CoA to produce acetyl-CoA. Each turn also produces NADH.

Proteins:
AMP-binding protein

Genes in the diagram:
menB, DXC95_11165, DXC95_14835, DXC95_00575

Compounds and other labels in the diagram:
(2E)-Dodecenoyl-CoA; 3-Hydroxydodecanoyl-CoA; 3-Oxododecanoyl-CoA; Acetyl-CoA; Adenosine monophosphate; Adenosine triphosphate; an oxidized electron-transfer flavoprotein ; Coenzyme A; Decanoyl-CoA; Dodecanoic acid; Fatty acid; Hydrogen Ion; Lauroyl-CoA; NAD; NADH; Reduced electron-transfer flavoprotein; Water

Reactions among these elements:
1. Lauroyl-CoA + Hydrogen Ion + an oxidized electron-transfer flavoprotein  => (2E)-Dodecenoyl-CoA + Reduced electron-transfer flavoprotein